Organism: Bifidobacterium boum. Proteins placed by automatic annotation (unreviewed entries).

Sub-pathway: formate from pyruvate
Step 1 of 1: formate C-acetyltransferase (EC 2.3.1.54). Genes: BBOU_0461 (A0A086ZP81)
  formate + acetyl-CoA = pyruvate + CoA [RHEA:11844]

Pathway: pyruvate fermentation (fermentation) in Bifidobacterium boum.
